One subsystem of EMBL GEMs Deinococcus puniceus DY1, a genome-scale metabolic model of Deinococcus puniceus DY1: 10 reactions and 11 genes.
The model file names no subsystems; reactions are grouped by the subsystem or pathway that their identifiers have in BiGG, VMH, KEGG or MetaCyc, so a group may be only a fragment of its pathway.

- ATP + Alpha-D-Ribose 5-phosphate ⇌ AMP + H+ + 5-Phospho-alpha-D-ribose 1-diphosphate in the cytosol. Phosphoribosylpyrophosphate synthetase (EC 2.7.6.1), encoded by WP_064014141.1.
- ATP + 5-Phospho-alpha-D-ribose 1-diphosphate → Diphosphate + 1-(5-Phosphoribosyl)-ATP in the cytosol. ATP phosphoribosyltransferase (EC 2.4.2.17), encoded by WP_064015155.1.
- H2O + 1-(5-Phosphoribosyl)-ATP → H+ + Diphosphate + 1-(5-Phosphoribosyl)-AMP in the cytosol. Phosphoribosyl-ATP pyrophosphatase (EC 3.6.1.31), encoded by WP_064015582.1.
- H2O + 1-(5-Phosphoribosyl)-AMP → 1-(5-Phosphoribosyl)-5-[(5-phosphoribosylamino)methylideneamino]imidazole-4-carboxamide in the cytosol. Phosphoribosyl-AMP cyclohydrolase (EC 3.5.4.19), encoded by WP_064015582.1.
- 1-(5-Phosphoribosyl)-5-[(5-phosphoribosylamino)methylideneamino]imidazole-4-carboxamide ⇌ 5-[(5-phospho-1-deoxyribulos-1-ylamino)methylideneamino]-1-(5-phosphoribosyl)imidazole-4-carboxamide in the cytosol. 1-(5-phosphoribosyl)-5-[(5-phosphoribosylamino)methylideneamino)imidazole-4-carboxamide isomerase (EC 5.3.1.16), encoded by WP_064013965.1.
- L-Glutamine + 5-[(5-phospho-1-deoxyribulos-1-ylamino)methylideneamino]-1-(5-phosphoribosyl)imidazole-4-carboxamide → 5-Amino-1-(5-Phospho-D-ribosyl)imidazole-4-carboxamide + D-erythro-1-(Imidazol-4-yl)glycerol 3-phosphate + L-Glutamate + H+ in the cytosol. Imidazole-glycerol-3-phosphate synthase (EC 4.1.3.-), encoded by WP_064015581.1 or (WP_064014035.1 and WP_064015581.1).
- D-erythro-1-(Imidazol-4-yl)glycerol 3-phosphate → H2O + 3-(Imidazol-4-yl)-2-oxopropyl phosphate in the cytosol. Imidazoleglycerol-phosphate dehydratase (EC 4.2.1.19), encoded by WP_064014036.1.
- L-Glutamate + 3-(Imidazol-4-yl)-2-oxopropyl phosphate → 2-Oxoglutarate + L-Histidinol phosphate in the cytosol. Histidinol-phosphate transaminase (EC 2.6.1.9), encoded by WP_064013625.1.
- H2O + L-Histidinol phosphate → L-Histidinol + Phosphate in the cytosol. Histidinol-phosphatase (EC 3.1.3.15), encoded by WP_064015061.1 or WP_064015923.1.
- H2O + L-Histidinol + 2 Nicotinamide adenine dinucleotide → 3 H+ + L-Histidine + 2 Nicotinamide adenine dinucleotide - reduced in the cytosol. Histidinol dehydrogenase (EC 1.1.1.23), encoded by WP_064014080.1.

Subsystem: Histidine metabolism